Murein Recycling in Halomonas korlensis CGMCC 1 6981
Subsystem of EMBL GEMs Halomonas korlensis CGMCC 1 6981, a genome-scale metabolic model of Halomonas korlensis CGMCC 1 6981. It holds 27 reactions and 19 genes.
The model file names no subsystems; reactions are grouped by the subsystem or pathway that their identifiers have in BiGG, VMH, KEGG or MetaCyc, so a group may be only a fragment of its pathway.

1. L-alanyl-gamma-L-glutamate peptidase, EC 3.4.13.18
   L-alanine-L-glutamate + H2O -> L-Alanine + L-Glutamate  (cytosol)
   Genes: WP_089796440.1

2. Murein D,D-endopeptidase (murein5px4p) (periplasm)
   H2O + Two disacharide linked murein units, pentapeptide crosslinked tetrapeptide (A2pm->D-ala) (middle of chain) -> Two linked disacharide pentapeptide and tetrapeptide murein units (uncrosslinked, middle of chain)  (periplasm)
   Genes: WP_089796460.1

3. Murein D,D-endopeptidase (murein4px4px4p) (periplasm)
   H2O + Three disacharide linked murein units (tetrapeptide crosslinked tetrapeptide (A2pm->D-ala) & tetrapeptide corsslinked tetrapeptide (A2pm->D-ala)) (middle of chain) -> Three disacharide linked murein units (tetrapeptide crosslinked tetrapeptide (A2pm->D-ala), one uncrosslinked tetrapaptide) (middle of chain)  (periplasm)
   Genes: WP_089796460.1

4. Murein lytic transglycosylase (murein4px4p4p) (periplasm)
   Three disacharide linked murein units (tetrapeptide crosslinked tetrapeptide (A2pm->D-ala), one uncrosslinked tetrapaptide) (middle of chain) -> N-Acetyl-D-glucosamine(anhydrous)N-Acetylmuramyl-tetrapeptide + Two disacharide linked murein units, tetrapeptide corsslinked tetrapeptide (A2pm->D-ala) (middle of chain)  (periplasm)
   Genes: WP_089791681.1 or WP_089792399.1 or WP_089794245.1 or WP_089795222.1 or WP_089797373.1

5. N-Acetyl-D-glucosamine(anhydrous)N-Acetylmuramyl-tetrapeptide amidase (periplasm)
   N-Acetyl-D-glucosamine(anhydrous)N-Acetylmuramyl-tetrapeptide + H2O -> L-alanine-D-glutamate-meso-2,6-diaminoheptanedioate-D-alanine + N-Acetyl-D-glucosamine(anhydrous)N-Acetylmuramic acid  (periplasm)
   Genes: WP_089794990.1

6. GlcNAc-anhMurNAc transport in via proton symport (periplasm)
   N-Acetyl-D-glucosamine(anhydrous)N-Acetylmuramic acid [periplasm] + H+ [periplasm] -> N-Acetyl-D-glucosamine(anhydrous)N-Acetylmuramic acid [cytosol] + H+ [cytosol]
   Genes: WP_089797307.1

7. N-Acetyl-D-glucosamine(anhydrous)N-Acetylmuramyl beta -1,4-N-acetylglucosaminidase
   N-Acetyl-D-glucosamine(anhydrous)N-Acetylmuramic acid + H2O -> N-Acetyl-D-glucosamine + 1,6-anhydrous-N-Acetylmuramate  (cytosol)
   Genes: WP_089792074.1

8. N-acetylglucosamine kinase, EC 2.7.1.59
   N-Acetyl-D-glucosamine + ATP -> N-Acetyl-D-glucosamine 6-phosphate + ADP + H+  (cytosol)

9. 1,6-anhydrous-N-Acetylmuramate kinase
   1,6-anhydrous-N-Acetylmuramate + ATP + H2O -> N-acetylmuramate 6-phosphate + ADP + H+  (cytosol)
   Genes: WP_089797293.1

10. GlcNAc-anhMurNAc tetrapeptide transport in via proton symport (periplasm)
   N-Acetyl-D-glucosamine(anhydrous)N-Acetylmuramyl-tetrapeptide [periplasm] + H+ [periplasm] -> N-Acetyl-D-glucosamine(anhydrous)N-Acetylmuramyl-tetrapeptide [cytosol] + H+ [cytosol]
   Genes: WP_089797307.1

11. N-Acetyl-D-glucosamine(anhydrous)N-Acetylmuramyl-tetrapeptide amidase
   N-Acetyl-D-glucosamine(anhydrous)N-Acetylmuramyl-tetrapeptide + H2O -> L-alanine-D-glutamate-meso-2,6-diaminoheptanedioate-D-alanine + N-Acetyl-D-glucosamine(anhydrous)N-Acetylmuramic acid  (cytosol)
   Genes: WP_089796681.1

12. UDP-N-acetylmuramate:L-alanyl-gamma-D-glutamyl-meso-diaminopimelate-D-alanine ligase
   L-alanine-D-glutamate-meso-2,6-diaminoheptanedioate-D-alanine + ATP + UDP-N-acetylmuramate -> ADP + H+ + Phosphate + UDP-N-acetylmuramoyl-L-alanyl-D-gamma-glutamyl-meso-2,6-diaminopimelate-D-alanine  (cytosol)
   Genes: WP_089792421.1

13. UDP-N-acetylmuramoyl-L-alanyl-D-gamma-glutamyl-meso-2,6-diaminopimelate-D-alanine L,D-carboxypeptidase
   H2O + UDP-N-acetylmuramoyl-L-alanyl-D-gamma-glutamyl-meso-2,6-diaminopimelate-D-alanine -> D-Alanine + UDP-N-acetylmuramoyl-L-alanyl-D-gamma-glutamyl-meso-2,6-diaminopimelate  (cytosol)

14. N-Acetyl-D-glucosamine(anhydrous)N-Acetylmuramyl-tetrapeptide beta -1,4-N-acetylglucosaminidase
   N-Acetyl-D-glucosamine(anhydrous)N-Acetylmuramyl-tetrapeptide + H2O -> N-Acetyl-D-glucosamine + 1,6-anhydrous-N-Acetylmuramyl-tetrapeptide  (cytosol)
   Genes: WP_089792074.1

15. Anhydrous-N-Acetylmuramyl-tetrapeptide amidase
   1,6-anhydrous-N-Acetylmuramyl-tetrapeptide + H2O -> L-alanine-D-glutamate-meso-2,6-diaminoheptanedioate-D-alanine + 1,6-anhydrous-N-Acetylmuramate  (cytosol)
   Genes: WP_089796681.1

16. Murein D,D-endopeptidase (murein4px4p) (periplasm)
   H2O + Two disacharide linked murein units, tetrapeptide corsslinked tetrapeptide (A2pm->D-ala) (middle of chain) -> Two linked disacharide tetrapeptide murein units (uncrosslinked, middle of chain)  (periplasm)
   Genes: WP_089796460.1

17. Murein lytic transglycosylase (murein4p4p) (periplasm)
   Two linked disacharide tetrapeptide murein units (uncrosslinked, middle of chain) -> 2 N-Acetyl-D-glucosamine(anhydrous)N-Acetylmuramyl-tetrapeptide  (periplasm)
   Genes: WP_089791681.1 or WP_089792399.1 or WP_089794245.1 or WP_089795222.1 or WP_089797373.1

18. Murein L,D-endopeptidase (murein3px3p) (periplasm)
   H2O + Two disacharide linked murein units, tripeptide crosslinked tripeptide (A2pm->A2pm) (middle of chain) -> Two linked disacharide tripeptide murein units (uncrosslinked, middle of chain)  (periplasm)
   Genes: WP_089793009.1 or WP_089793810.1 or WP_089794716.1 or WP_089795922.1 or WP_089796512.1 or WP_089797048.1

19. Murein lytic transglycosylase (murein3p3p) (periplasm)
   Two linked disacharide tripeptide murein units (uncrosslinked, middle of chain) -> 2 N-Acetyl-D-glucosamine(anhydrous)N-Acetylmuramyl-tripeptide  (periplasm)
   Genes: WP_089791681.1 or WP_089792399.1 or WP_089794245.1 or WP_089795222.1 or WP_089797373.1

20. N-Acetyl-D-glucosamine(anhydrous)N-Acetylmuramyl-tripeptide amidase (periplasm)
   N-Acetyl-D-glucosamine(anhydrous)N-Acetylmuramyl-tripeptide + H2O -> L-alanine-D-glutamate-meso-2,6-diaminoheptanedioate + N-Acetyl-D-glucosamine(anhydrous)N-Acetylmuramic acid  (periplasm)
   Genes: WP_089794990.1

21. GlcNAc-anhMurNAc tripeptide transport in via proton symport (periplasm)
   N-Acetyl-D-glucosamine(anhydrous)N-Acetylmuramyl-tripeptide [periplasm] + H+ [periplasm] -> N-Acetyl-D-glucosamine(anhydrous)N-Acetylmuramyl-tripeptide [cytosol] + H+ [cytosol]
   Genes: WP_089797307.1

22. N-Acetyl-D-glucosamine(anhydrous)N-Acetylmuramyl-tripeptide amidase
   N-Acetyl-D-glucosamine(anhydrous)N-Acetylmuramyl-tripeptide + H2O -> L-alanine-D-glutamate-meso-2,6-diaminoheptanedioate + N-Acetyl-D-glucosamine(anhydrous)N-Acetylmuramic acid  (cytosol)
   Genes: WP_089796681.1

23. UDP-N-acetylmuramate:L-alanyl-gamma-D-glutamyl-meso-diaminopimelate ligase
   L-alanine-D-glutamate-meso-2,6-diaminoheptanedioate + ATP + UDP-N-acetylmuramate -> ADP + H+ + Phosphate + UDP-N-acetylmuramoyl-L-alanyl-D-gamma-glutamyl-meso-2,6-diaminopimelate  (cytosol)
   Genes: WP_089792421.1

24. N-Acetyl-D-glucosamine(anhydrous)N-Acetylmuramyl-tripeptide beta -1,4-N-acetylglucosaminidase
   N-Acetyl-D-glucosamine(anhydrous)N-Acetylmuramyl-tripeptide + H2O -> N-Acetyl-D-glucosamine + 1,6-anhydrous-N-Acetylmuramyl-tripeptide  (cytosol)
   Genes: WP_089792074.1

25. Anhydrous-N-Acetylmuramyl-tripeptide amidase
   1,6-anhydrous-N-Acetylmuramyl-tripeptide + H2O -> L-alanine-D-glutamate-meso-2,6-diaminoheptanedioate + 1,6-anhydrous-N-Acetylmuramate  (cytosol)
   Genes: WP_089796681.1

26. Murein L,D-endopeptidase (murein5px3p) (periplasm)
   H2O + Two disacharide linked murein units, pentapeptide corsslinked tripeptide (A2pm->A2pm) (middle of chain) -> Two linked disacharide pentapeptide and tripeptide murein units (uncrosslinked, middle of chain)  (periplasm)
   Genes: WP_089793009.1 or WP_089793810.1 or WP_089794716.1 or WP_089795922.1 or WP_089796512.1 or WP_089797048.1

27. Murein lytic transglycosylase (murein4p3p) (periplasm)
   Two linked disacharide tetrapeptide and tripeptide murein units (uncrosslinked, middle of chain) -> N-Acetyl-D-glucosamine(anhydrous)N-Acetylmuramyl-tripeptide + N-Acetyl-D-glucosamine(anhydrous)N-Acetylmuramyl-tetrapeptide  (periplasm)
   Genes: WP_089791681.1 or WP_089792399.1 or WP_089794245.1 or WP_089795222.1 or WP_089797373.1

Genes: WP_089796681.1, WP_089794990.1, WP_089792074.1, WP_089797307.1, WP_089797293.1, WP_089796440.1, WP_089796460.1, WP_089793009.1, WP_089793810.1, WP_089794716.1, WP_089795922.1, WP_089796512.1, WP_089797048.1, WP_089791681.1, WP_089792399.1, WP_089794245.1, WP_089795222.1, WP_089797373.1, WP_089792421.1